Organism: Calidifontibacter indicus. Proteins placed by automatic annotation (unreviewed entries).

Sub-pathway: 1-deoxy-D-xylulose 5-phosphate from D-glyceraldehyde 3-phosphate and pyruvate
Step 1 of 1: 1-deoxy-D-xylulose-5-phosphate synthase (EC 2.2.1.7). Genes: dxs (DFJ65_2435, A0A3D9UPJ6)
  D-glyceraldehyde 3-phosphate + pyruvate + H(+) = 1-deoxy-D-xylulose 5-phosphate + CO2 [RHEA:12605]

Pathway: 1-deoxy-D-xylulose 5-phosphate biosynthesis (metabolic intermediate biosynthesis) in Calidifontibacter indicus.
